# Solute transport > carrier-mediated transport > nucleoside transporter (ENT)

Organism: Physcomitrium patens
Source: MapMan bin assignment (MapMan store resource 542)

Genes assigned to this bin (4):
pp3c10_22780v3.1, pp3c20_22540v3.1, pp3c25_15120v3.1, pp3c2_6580v3.1

Identifier: 24.2.16
Parent bin: Solute transport > carrier-mediated transport
